Organism: Echinicola strongylocentroti. Proteins placed by automatic annotation (unreviewed entries).

Sub-pathway: GMP from XMP (L-Gln route)
Step 1 of 1: GMP synthase (glutamine-hydrolyzing) (EC 6.3.5.2). Genes: guaA (DN752_07295, A0A2Z4IFP3)
  XMP + L-glutamine + ATP + H2O = GMP + L-glutamate + AMP + diphosphate + 2 H(+) [RHEA:11680]

Pathway: GMP biosynthesis (purine metabolism) in Echinicola strongylocentroti.
